Tetrahydrofolylpolyglutamate biosynthesis in Rhinopithecus bieti

Class: Cofactor biosynthesis. Proteins placed by automatic annotation (unreviewed entries).

Member: tetrahydrofolate synthase (EC 6.3.2.17). Genes: ENSRBIG00000032366.1 (A0A2K6KZP1)
  (6S)-5,6,7,8-tetrahydrofolyl-(gamma-L-Glu)(n) + L-glutamate + ATP = (6S)-5,6,7,8-tetrahydrofolyl-(gamma-L-Glu)(n+1) + ADP + phosphate + H(+) [RHEA:10580]
Other members. Genes: ENSRBIG00000032366.1 (A0A2K6KZN2)
